Organism: Aurantiacibacter rhizosphaerae. Proteins placed by automatic annotation (unreviewed entries).

Sub-pathway: L-cysteine from L-serine
Step 2 of 2: cysteine synthase (EC 2.5.1.47). Genes: cysK (GRF63_08690, A0A844XDZ9)
  O-acetyl-L-serine + hydrogen sulfide = L-cysteine + acetate [RHEA:14829]

Pathway: L-cysteine biosynthesis (amino-acid biosynthesis) in Aurantiacibacter rhizosphaerae.
